Tetrahydrofolate biosynthesis in Marinococcus luteus

Class: Cofactor biosynthesis. Proteins placed by automatic annotation (unreviewed entries).

Sub-pathway: 2-amino-4-hydroxy-6-hydroxymethyl-7,8-dihydropteridine diphosphate from 7,8-dihydroneopterin triphosphate
Step 3 of 4: dihydroneopterin aldolase (EC 4.1.2.25). Genes: SAMN05421781_2207 (A0A1H2W0D5)
  7,8-dihydroneopterin = 6-hydroxymethyl-7,8-dihydropterin + glycolaldehyde [RHEA:10540]
Step 4 of 4: 2-amino-4-hydroxy-6-hydroxymethyldihydropteridine diphosphokinase (EC 2.7.6.3). Genes: SAMN05421781_2206 (A0A1H2W0S2)
  6-hydroxymethyl-7,8-dihydropterin + ATP = (7,8-dihydropterin-6-yl)methyl diphosphate + AMP + H(+) [RHEA:11412]

Sub-pathway: 7,8-dihydrofolate from 2-amino-4-hydroxy-6-hydroxymethyl-7,8-dihydropteridine diphosphate and 4-aminobenzoate
Step 1 of 2: dihydropteroate synthase (EC 2.5.1.15). Genes: SAMN05421781_2208 (A0A1H2W0M7)
  (7,8-dihydropterin-6-yl)methyl diphosphate + 4-aminobenzoate = 7,8-dihydropteroate + diphosphate [RHEA:19949]

Sub-pathway: 5,6,7,8-tetrahydrofolate from 7,8-dihydrofolate
Step 1 of 1: dihydrofolate reductase (EC 1.5.1.3). Genes: SAMN05421781_2785 (A0A1H2XJS4)
  (6S)-5,6,7,8-tetrahydrofolate + NADP(+) = 7,8-dihydrofolate + NADPH + H(+) [RHEA:15009]
